Organism: Tardibacter chloracetimidivorans. Proteins placed by automatic annotation (unreviewed entries).

Sub-pathway: L-homocysteine from O-succinyl-L-homoserine
Step 1 of 1. Genes: metZ (BSL82_00440, A0A1L3ZQP9)
  O-succinyl-L-homoserine + hydrogen sulfide = L-homocysteine + succinate [RHEA:27826]

Sub-pathway: L-homoserine from L-aspartate
Step 2 of 3: aspartate-semialdehyde dehydrogenase (EC 1.2.1.11). Genes: asd (BSL82_07985, A0A1L3ZUC7)
  L-aspartate 4-semialdehyde + phosphate + NADP(+) = 4-phospho-L-aspartate + NADPH + H(+) [RHEA:24284]

Sub-pathway: L-methionine from L-homocysteine (MetE route)
Step 1 of 1: 5-methyltetrahydropteroyltriglutamate--homocysteine S-methyltransferase (EC 2.1.1.14). Genes: metE (BSL82_15395, A0A1L3ZXY5)
  5-methyltetrahydropteroyltri-L-glutamate + L-homocysteine = tetrahydropteroyltri-L-glutamate + L-methionine [RHEA:21196]

Not placed at a step:
Other members. Genes: BSL82_00480 (A0A1L3ZQR5)

Pathway: L-methionine biosynthesis via de novo pathway (amino-acid biosynthesis) in Tardibacter chloracetimidivorans.
